Organism: Brassica rapa
Source: MapMan bin assignment (PLAZA 5.0)

Genes assigned to this bin (1):
- BraA05t19483Z

MapMan bin: Chromatin organisation > nucleosome remodeling > ALC1 chromatin remodeling complex > ATPase component ALC1
Identifier: 12.4.5.1
Parent bin: Chromatin organisation > nucleosome remodeling > ALC1 chromatin remodeling complex
